Organism: Bos taurus
Source: TargetScanHuman 8.0
Method: default predictions from seed matches in 3' UTRs; a lower score predicts stronger repression; sites lie in this species' sequence aligned to the human 3' UTR, and genes are matched by the human symbol

Cumulative weighted context++ score -0.4 or lower (11):
- GPR22 (G protein-coupled receptor 22)
- MIPOL1 (mirror-image polydactyly 1)
- DDX50 (DExD-box helicase 50)
- ZEB2 (zinc finger E-box binding homeobox 2)
- ITGB6 (integrin subunit beta 6)
- GRIN2B (glutamate ionotropic receptor NMDA type subunit 2B)
- BMX (BMX non-receptor tyrosine kinase)
- UBE2QL1 (ubiquitin conjugating enzyme E2 QL1)
- BLCAP (BLCAP apoptosis inducing factor)
- PKP4 (plakophilin 4)
- CCNT2 (cyclin T2)

Score from -0.4 to -0.2 (72):
HS6ST1, KLHL23, DDX49, PRPF31, WNK1, CTCF, C5orf27, PRKG1, GMEB1, KPNA4, B3GALNT2, PLXNB2, PMAIP1, ADGRG6, SRSF6, GLP1R, LDB3, ENC1, RAB2A, MIER3, TRPM7, SCARF1, ARHGEF15, TDG, ALCAM,
LPAR4, CTH, BRD3, ZNF280C, KPNA6, MFAP3, WDR44, NKAIN2, ZNF470, ARL4C, MSN, PCK2, PAPLN, EIF1, SRPX2, IL17RD, CDC42SE2, HIGD1A, KCNA7, DLG5, WWC2, AMER1, XIAP, RAD54B, H3-3B,
ZPBP2, IGDCC3, RB1, BHLHE22, RAP1GAP2, DBT, FABP3, PDP1, FUNDC2, WSCD2, ZNF536, ZBTB18, VTI1B, MTCL3, DNAJC19, ARHGEF39, GABPB2, ALX1, FOXN1, SNX33, CLSTN1, CXCR5

Score weaker than -0.2, or not scored (96):
- UBE2V2 (ubiquitin conjugating enzyme E2 V2)
- ACVR2A (activin A receptor type 2A)
- FRMD4B (FERM domain containing 4B)
- RICTOR (RPTOR independent companion of MTOR complex 2)
- ZFHX3 (zinc finger homeobox 3)
- BNC2 (basonuclin zinc finger protein 2)
- ADGRF2 (adhesion G protein-coupled receptor F2)
- SOAT1 (sterol O-acyltransferase 1)
- RAD51L3-RFFL
- LRIG2 (leucine rich repeats and immunoglobulin like domains 2)
- TMEM167A (transmembrane protein 167A)
- PRKAR1A (protein kinase cAMP-dependent type I regulatory subunit alpha)
- SLC11A2 (solute carrier family 11 member 2)
- DCC (DCC netrin 1 receptor)
- MMP16 (matrix metallopeptidase 16)
- CDON (cell adhesion associated, oncogene regulated)
- ASB6 (ankyrin repeat and SOCS box containing 6)
- FAM229B (family with sequence similarity 229 member B)
- SRGAP3 (SLIT-ROBO Rho GTPase activating protein 3)
- S1PR1 (sphingosine-1-phosphate receptor 1)
- DIAPH1 (diaphanous related formin 1)
- ZBTB34 (zinc finger and BTB domain containing 34)
- DYRK3 (dual specificity tyrosine phosphorylation regulated kinase 3)
- SLC9B2 (solute carrier family 9 member B2)
- RUNX1 (RUNX family transcription factor 1)
- PCDH17 (protocadherin 17)
- FNDC3B (fibronectin type III domain containing 3B)
- CNKSR3 (CNKSR family member 3)
- RFFL (ring finger and FYVE like domain containing E3 ubiquitin protein ligase)
- SLC39A6 (solute carrier family 39 member 6)
- ARFGEF1 (ADP ribosylation factor guanine nucleotide exchange factor 1)
- RRM1 (ribonucleotide reductase catalytic subunit M1)
- ZBTB20 (zinc finger and BTB domain containing 20)
- DCBLD2 (discoidin, CUB and LCCL domain containing 2)
- SLC5A3 (solute carrier family 5 member 3)
- GALNTL6 (polypeptide N-acetylgalactosaminyltransferase like 6)
- KCNK1 (potassium two pore domain channel subfamily K member 1)
- CLVS2 (clavesin 2)
- NFAT5 (nuclear factor of activated T cells 5)
- ZC3HAV1 (zinc finger CCCH-type containing, antiviral 1)
- DICER1 (dicer 1, ribonuclease III)
- AC068987.1
- BMPR2 (bone morphogenetic protein receptor type 2)
- RUNX1T1 (RUNX1 partner transcriptional co-repressor 1)
- CPEB4 (cytoplasmic polyadenylation element binding protein 4)
- CDC6 (cell division cycle 6)
- AL354993.1
- FRK (fyn related Src family tyrosine kinase)
- CCDC171 (coiled-coil domain containing 171)
- CREB5 (cAMP responsive element binding protein 5)
- C1orf21
- ACVR2B (activin A receptor type 2B)
- NKX2-5 (NK2 homeobox 5)
- MAPK1 (mitogen-activated protein kinase 1)
- SCN1A (sodium voltage-gated channel alpha subunit 1)
- SLF1 (SMC5-SMC6 complex localization factor 1)
- EIF5A2 (eukaryotic translation initiation factor 5A2)
- PTPRT (protein tyrosine phosphatase receptor type T)
- LMTK2 (lemur tyrosine kinase 2)
- ENY2 (ENY2 transcription and export complex 2 subunit)
- DNAH17-AS1
- GPAM (glycerol-3-phosphate acyltransferase, mitochondrial)
- NDUFB9 (NADH:ubiquinone oxidoreductase subunit B9)
- CBL (Cbl proto-oncogene)
- ANAPC16 (anaphase promoting complex subunit 16)
- TRIM44 (tripartite motif containing 44)
- NR6A1 (nuclear receptor subfamily 6 group A member 1)
- KIF1B (kinesin family member 1B)
- NIPBL (NIPBL cohesin loading factor)
- PLEKHO1 (pleckstrin homology domain containing O1)
- TAOK1 (TAO kinase 1)
- TRERF1 (transcriptional regulating factor 1)
- PHTF2 (putative homeodomain transcription factor 2)
- EMC7 (ER membrane protein complex subunit 7)
- COL5A1 (collagen type V alpha 1 chain)
- INTS8 (integrator complex subunit 8)
- MYO9A (myosin IXA)
- ATG2A (autophagy related 2A)
- ALG6 (ALG6 alpha-1,3-glucosyltransferase)
- ZFP36L1 (ZFP36 ring finger protein like 1)
- HOXA11 (homeobox A11)
- KLHL15 (kelch like family member 15)
- VPS33A (VPS33A core subunit of CORVET and HOPS complexes)
- TMEM106B (transmembrane protein 106B)
- ATP6V1C2 (ATPase H+ transporting V1 subunit C2)
- PRKACB (protein kinase cAMP-activated catalytic subunit beta)
- TUFM (Tu translation elongation factor, mitochondrial)
- CHD7 (chromodomain helicase DNA binding protein 7)
- ZRANB3 (zinc finger RANBP2-type containing 3)
- ANKRD44 (ankyrin repeat domain 44)
- MTMR4 (myotubularin related protein 4)
- NAA50 (N-alpha-acetyltransferase 50, NatE catalytic subunit)
- FTO (FTO alpha-ketoglutarate dependent dioxygenase)
- YY1 (YY1 transcription factor)
- APTX (aprataxin)
- ZNF366 (zinc finger protein 366)

microRNA family: miR-192/215 (seed UGACCUA)
Members: bta-miR-192 CUGACCUAUGAAUUGACAGCCAG; bta-miR-215 AUGACCUAUGAAUUGACAGACA
